A KEGG organism pathway
Organism: Cupriavidus nantongensis (Prokaryotes > Bacteria > Betaproteobacteria > Cupriavidus)
Genes are placed on KEGG's reference pathway by orthology. The organism may not use every step.

Reaction sequence 1:
1. L-Aspartate => 4-Phospho-L-aspartate. ATP + L-Aspartate <=> ADP + 4-Phospho-L-aspartate (R00480, EC 2.7.2.4). Catalysed by aspartate kinase: A2G96_07140.
2. 4-Phospho-L-aspartate => L-Aspartate 4-semialdehyde. L-Aspartate 4-semialdehyde + Orthophosphate + NADP+ <=> 4-Phospho-L-aspartate + NADPH + H+ (R02291, EC 1.2.1.11). Catalysed by aspartate-semialdehyde dehydrogenase: A2G96_16325.
3. L-Aspartate 4-semialdehyde <=> L-Homoserine. L-Homoserine + NAD+ <=> L-Aspartate 4-semialdehyde + NADH + H+ (R01773, EC 1.1.1.3). Catalysed by homoserine dehydrogenase: A2G96_14785. Alternatively: L-Homoserine + NADP+ <=> L-Aspartate 4-semialdehyde + NADPH + H+ (R01775, EC 1.1.1.3). Catalysed by homoserine dehydrogenase: A2G96_14785.
4. L-Homoserine => O-Phospho-L-homoserine. ATP + L-Homoserine <=> ADP + O-Phospho-L-homoserine (R01771, EC 2.7.1.39). Catalysed by homoserine kinase type II: A2G96_17365.
5. O-Phospho-L-homoserine => L-Threonine. O-Phospho-L-homoserine + H2O <=> L-Threonine + Orthophosphate (R01466, EC 4.2.3.1). Catalysed by threonine synthase: A2G96_28510, A2G96_14780.

Reaction sequence 2:
1. 3-Phospho-D-glycerate <=> 3-Phosphonooxypyruvate. 3-Phospho-D-glycerate + NAD+ <=> 3-Phosphonooxypyruvate + NADH + H+ (R01513, EC 1.1.1.95). Catalysed by D-3-phosphoglycerate dehydrogenase / 2-oxoglutarate reductase: A2G96_24040, A2G96_29000, A2G96_00985.
2. 3-Phosphonooxypyruvate <=> O-Phospho-L-serine. O-Phospho-L-serine + 2-Oxoglutarate <=> 3-Phosphonooxypyruvate + L-Glutamate (R04173, EC 2.6.1.52). Catalysed by phosphoserine aminotransferase: A2G96_05060.
3. O-Phospho-L-serine => L-Serine. O-Phospho-L-serine + H2O <=> L-Serine + Orthophosphate (R00582, EC 3.1.3.3). Catalysed by phosphoserine phosphatase: A2G96_10335.

Reaction sequence 3:
1. Choline => Betaine aldehyde. Choline + Acceptor <=> Betaine aldehyde + Reduced acceptor (R01025, EC 1.1.99.1). Catalysed by choline dehydrogenase: A2G96_28640.
2. Betaine aldehyde => Betaine. Betaine aldehyde + NAD+ + H2O <=> Betaine + NADH + 2 H+ (R02565, EC 1.2.1.8). Catalysed by betaine-aldehyde dehydrogenase: A2G96_28635. Alternatively: Betaine aldehyde + NADP+ + H2O <=> Betaine + NADPH + 2 H+ (R02566, EC 1.2.1.8). Catalysed by betaine-aldehyde dehydrogenase: A2G96_28635.

Reaction sequence 4:
1. Glycine + Lipoylprotein <=> [Protein]-S8-aminomethyldihydrolipoyllysine + CO2 (R03425, EC 1.4.4.2). Catalysed by glycine cleavage system P protein (glycine dehydrogenase): A2G96_00530.
2. [Protein]-S8-aminomethyldihydrolipoyllysine + Tetrahydrofolate <=> Dihydrolipoylprotein + 5,10-Methylenetetrahydrofolate + Ammonia (R04125, EC 2.1.2.10). Catalysed by glycine cleavage system T protein (aminomethyltransferase): A2G96_00520.
3. Dihydrolipoylprotein => Lipoylprotein. Dihydrolipoylprotein + NAD+ <=> Lipoylprotein + NADH + H+ (R03815, EC 1.8.1.4). Catalysed by dihydrolipoyl dehydrogenase: A2G96_16645, A2G96_27265, A2G96_07565, A2G96_15055.
4. From the substrate of step 2: Glycine + Tetrahydrofolate => Ammonia + 5,10-Methylenetetrahydrofolate. Glycine + Tetrahydrofolate + NAD+ <=> 5,10-Methylenetetrahydrofolate + Ammonia + CO2 + NADH + H+ (R01221, EC 1.4.1.27). Catalysed by glycine cleavage system P protein (glycine dehydrogenase): A2G96_00530; dihydrolipoyl dehydrogenase: A2G96_16645, A2G96_27265, A2G96_07565, A2G96_15055; glycine cleavage system T protein (aminomethyltransferase): A2G96_00520; glycine cleavage system H protein: A2G96_00525.

Further reactions:
Glycine <=> L-Serine. 5,10-Methylenetetrahydrofolate + Glycine + H2O <=> Tetrahydrofolate + L-Serine (R00945, EC 2.1.2.1). Catalysed by glycine hydroxymethyltransferase: glyA (A2G96_18005).
L-Serine => Pyruvate. L-Serine <=> Pyruvate + Ammonia (R00220, EC 4.3.1.17, 4.3.1.19). Catalysed by L-serine dehydratase: A2G96_00535; threonine dehydratase: A2G96_03245.
L-Threonine <=> Glycine. L-Threonine <=> Glycine + Acetaldehyde (R00751, EC 4.1.2.48). Catalysed by threonine aldolase: A2G96_17400.
Glycine <=> L-2-Amino-3-oxobutanoic acid. Acetyl-CoA + Glycine <=> CoA + L-2-Amino-3-oxobutanoic acid (R00371, EC 2.3.1.29). Catalysed by glycine C-acetyltransferase: A2G96_23960.
Glycine <=> Glyoxylate. Glycine + 2-Oxoglutarate <=> Glyoxylate + L-Glutamate (R00372, EC 2.6.1.44). Catalysed by alanine-glyoxylate transaminase / serine-glyoxylate transaminase / serine-pyruvate transaminase: A2G96_27940.
Glycine <=> L-Allothreonine. L-Allothreonine <=> Glycine + Acetaldehyde (R06171, EC 4.1.2.48). Catalysed by threonine aldolase: A2G96_17400.
L-Threonine => 2-Oxobutanoate. L-Threonine <=> 2-Oxobutanoate + Ammonia (R00996, EC 4.3.1.19). Catalysed by threonine dehydratase: A2G96_03245.
L-Serine <=> Hydroxypyruvate. L-Serine + Pyruvate <=> Hydroxypyruvate + L-Alanine (R00585, EC 2.6.1.51). Catalysed by alanine-glyoxylate transaminase / serine-glyoxylate transaminase / serine-pyruvate transaminase: A2G96_27940.
L-Serine <=> Glycine. L-Serine + Glyoxylate <=> Hydroxypyruvate + Glycine (R00588, EC 2.6.1.45). Catalysed by alanine-glyoxylate transaminase / serine-glyoxylate transaminase / serine-pyruvate transaminase: A2G96_27940.
L-Serine => Phosphatidylserine. CDP-diacylglycerol + L-Serine <=> CMP + Phosphatidylserine (R01800, EC 2.7.8.8). Catalysed by CDP-diacylglycerol---serine O-phosphatidyltransferase: A2G96_27155, A2G96_06205.
L-Serine => L-Tryptophan. L-Serine + Indoleglycerol phosphate <=> L-Tryptophan + D-Glyceraldehyde 3-phosphate + H2O (R02722, EC 4.2.1.20). Catalysed by tryptophan synthase alpha chain: A2G96_16295; tryptophan synthase beta chain: A2G96_16305.
D-Glycerate <=> Hydroxypyruvate. D-Glycerate + NAD+ <=> Hydroxypyruvate + NADH + H+ (R01388, EC 1.1.1.81). Catalysed by glyoxylate/hydroxypyruvate/2-ketogluconate reductase: A2G96_16155.
D-Glycerate <=> Hydroxypyruvate. D-Glycerate + NADP+ <=> Hydroxypyruvate + NADPH + H+ (R01392, EC 1.1.1.79, 1.1.1.81). Catalysed by glyoxylate/hydroxypyruvate/2-ketogluconate reductase: A2G96_16155.
D-Glycerate => 2-Phospho-D-glycerate. D-Glycerate + ATP <=> 2-Phospho-D-glycerate + ADP (R08572, EC 2.7.1.165). Catalysed by glycerate 2-kinase: A2G96_00435, A2G96_03560.
2-Phospho-D-glycerate <=> 3-Phospho-D-glycerate (R01518, EC 5.4.2.11). Catalysed by 2,3-bisphosphoglycerate-dependent phosphoglycerate mutase: gpmA (A2G96_02795); 2,3-bisphosphoglycerate-dependent phosphoglycerate mutase: A2G96_03635.

Other genes on the map:
A2G96_02010: glyoxylate/hydroxypyruvate reductase

Name of this pathway: Glycine, serine and threonine metabolism - Cupriavidus nantongensis
KEGG pathway cnan00260
Class: Metabolism > Amino acid metabolism

Serine is derived from 3-phospho-D-glycerate, an intermediate of glycolysis, and glycine is derived from serine. Threonine is an essential amino acid, which animals cannot synthesize. In bacteria and plants, threonine is derived from aspartate.

Modules complete in this genome:
Serine biosynthesis, glycerate-3P => serine (M00020)
Threonine biosynthesis, aspartate => homoserine => threonine (M00018)
Betaine biosynthesis, choline => betaine (M00555)
Glycine cleavage system (M00621)
